EMBL GEMs Desulfatibacillum aliphaticivorans DSM 15576: Central Metabolism
Organism: Desulfatibacillum aliphaticivorans DSM 15576
11 reactions and 19 genes.
The model file names no subsystems; reactions are grouped by the subsystem or pathway that their identifiers have in BiGG, VMH, KEGG or MetaCyc, so a group may be only a fragment of its pathway.

reaction | equation | compartment | EC | gene rule | PMID
1,3-propanediol dehydrogenase | H+ + NADH + 3-Hydroxypropanal <=> NAD+ + 1,3-Propanediol | cytosol | 1.1.1.202 | WP_028313246.1 or WP_028316037.1 | -
Glycerol-3-phosphate dehydrogenase (FAD) | FAD + Glycerol 3-phosphate => Dihydroxyacetone phosphate + FADH2 | cytosol | 1.1.99.5 | WP_028313610.1 | -
Gamma-hydroxybutyrate dehydrogenase (NADPH) | H+ + NADPH + Succinic semialdehyde <=> Gamma-hydroxybutyrate + NADP+ | cytosol | 1.1.1.-, 1.1.1. | - | -
3-oxoacid CoA-transferase (Succinyl-CoA: 4-hydroxybutanoate) | Gamma-hydroxybutyrate + Succinyl-CoA <=> Succinate + 4-Hydroxybutanoyl-CoA | cytosol | - | WP_028316492.1 or WP_028316530.1 | -
Fumarate reductase / succinate dehydrogenase (irreversible) (periplasmic, membrane potential dissipating) | Menaquinone 8 [cytosol] + Succinate [cytosol] + 2 H+ [periplasm] => Fumarate [cytosol] + 2 H+ [cytosol] + Menaquinol 8 [cytosol] | several | - | WP_015947905.1 and WP_028314425.1 and WP_028314426.1 | -
Isobutyryl-CoA mutase | Butanoyl-CoA <=> Isobutyryl-CoA | cytosol | 5.4.99.13 | WP_012610855.1 and WP_028315534.1 | -
Inositol 2-dehydrogenase | Myo-Inositol + NAD+ => H+ + NADH + 2-Inosose | cytosol | 1.1.1.18 | WP_028314127.1 | -
2-ketoglutarate ferredoxin oxidoreductase | 2-Oxoglutarate + CoA + Ferredoxin (oxidized form 4:2) => CO2 + H+ + Succinyl-CoA + Ferredoxin (reduced form 4:2) | cytosol | - | WP_015947474.1 and WP_015947476.1 and WP_028313340.1 and WP_084511225.1 | -
3-oxoacid CoA-transferase (Succinyl-CoA: acetoacetate) | Acetoacetate + Succinyl-CoA => Acetoacetyl-CoA + Succinate | cytosol | 2.8.3.5 | WP_028316492.1 or WP_028316530.1 or (WP_051327059.1 and WP_051327060.1) | -
Pyruvate,phosphate dikinase. | ATP + Phosphate + Pyruvate => AMP + H+ + Phosphoenolpyruvate + Diphosphate | cytosol | 2.7.9.1 | WP_028316915.1 | -
Vinylacetyl-CoA Delta-isomerase | Vinylacetyl-CoA <=> Crotonoyl-CoA | cytosol | 5.3.3.3 | WP_028316491.1 | -

Genes: WP_028313246.1, WP_028316037.1, WP_015947905.1, WP_028314425.1, WP_028314426.1, WP_028313610.1, WP_012610855.1, WP_028315534.1, WP_028314127.1, WP_028316492.1, WP_028316530.1, WP_051327059.1, WP_051327060.1, WP_015947474.1, WP_015947476.1, WP_028313340.1, WP_084511225.1, WP_028316915.1, WP_028316491.1